Pathway: Carbon fixation pathways in prokaryotes - Fundidesulfovibrio sp. YSD1
KEGG pathway fun00720
Organism: Fundidesulfovibrio sp. YSD1
The steps and any description are KEGG's general ones. This genome's genes are matched to them by orthology.
Only part of this genome's gene assignments is listed here.
Class: Metabolism > Energy metabolism

Carbon fixation is an important pathway for autotrophs living in various environments. Plants and cyanobacteria fix CO2 as organic compounds using solar energy mainly by the reductive pentose phosphate cycle (also called Calvin cycle, Calvin-Benson cycle, or Calvin-Benson-Bassham cycle). There are, at least, five additional carbon fixation pathways known to exist in autotrophic bacteria and archaea, which differ in reducing compounds, energy source, and oxygen sensitivity of enzymes. (i) The reductive citric acid cycle (Arnon-Buchanan cycle) is found in microaerophiles and anaerobes, such as green sulfur bacteria. In one complete turn of this cycle, four molecules of CO2 are fixed by the enzymes that are sensitive to oxygen, resulting in the production of one molecule of oxaloacetate, which is itself an intermediate of the cycle. (ii) The reductive acetyl-CoA pathway (Wood-Ljungdahl pathway) is found in strictly anaerobic bacteria and archaea (Proteobacteria, Planctomycetes, Spirochaetes, and Euryarchaeota), some of which are methane-forming. A bifunctional enzyme, carbon monoxide dehydrogenase/acetyl-CoA synthase, catalyzes the reactions from CO2 to CO and from CO2 to a methyl group, and then to generate acetyl-CoA. (iii) The 3-hydroxypropionate bicycle is found in some green non-sulphur bacteria of the family Chloroflexaceae. In one complete turn of this bicycle, three molecules of bicarbonate are converted into one molecule of pyruvate. In addition, this bicycle provides the secondary benefit of useful intermediates for biosynthesis: acetyl-CoA, glyoxylate, and succinyl-CoA. (iv) The hydroxypropionate-hydroxybutyrate cycle is found in aerobic Crenarchaeota, Acidianus, Metallosphaera, and Sulfolobales. Some of the intermediates and the carboxylation reactions are the same as in the 3-hydroxypropionate bicycle. One complete turn of this cycle generates two molecules of acetyl-CoA, one of which is reutilized in the the cycle and the other is removed for cell material biosynthesis. (v) The dicarboxylate-hydroxybutyrate cycle was named after its intermediates: succinate (a kind of dicarboxylate) and hydroxybutyrate. This cycle has been found only in Ignicoccus hospitals, a strictly anaerobic hyperthermophilic archaea. Recent genome study suggests that this cycle may exist in Desulfurococcales (to which Ignicoccus belongs) and Thermoproteales (a taxon close to the origin of archaea). The first half of the cycle, from acetyl-CoA to succinate-CoA, corresponds to the reductive citric acid cycle and the latter half of the cycle, from succinate-CoA to two molecules of acetyl-CoA, corresponds to the hydroxypropionate-hydroxybutyrate cycle.

Reactions
  Fumarate <=> (S)-Malate. (S)-Malate <=> Fumarate + H2O (R01082, EC 4.2.1.2). Catalysed by fumarate hydratase, class II: fumC (YSD1_19670).
  Pyruvate => Oxaloacetate. ATP + Pyruvate + HCO3- <=> ADP + Orthophosphate + Oxaloacetate (R00344, EC 6.4.1.1). Catalysed by pyruvate carboxylase: YSD1_07310.
  Acetate => Acetyl-CoA. ATP + Acetate + CoA <=> AMP + Diphosphate + Acetyl-CoA (R00235, EC 6.2.1.1). Catalysed by acetyl-CoA synthetase: YSD1_03340, acs_1 (YSD1_18170), acs_2 (YSD1_18290).
